Pathway: Terpenoid backbone biosynthesis - Desulfovibrio sp. G11
KEGG pathway def00900
Organism: Desulfovibrio sp. G11 (Prokaryotes > Bacteria > Thermodesulfobacteriota > Desulfovibrio)
Genes are placed on KEGG's reference pathway by orthology. The organism may not use every step.
Class: Metabolism > Metabolism of terpenoids and polyketides

Terpenoids, also known as isoprenoids, are a large class of natural products consisting of isoprene (C5) units. There are two biosynthetic pathways, the mevalonate pathway and the non-mevalonate pathway or the MEP/DOXP pathway, for the terpenoid building blocks: isopentenyl diphosphate (IPP) and dimethylallyl diphosphate (DMAPP). The action of prenyltransferases then generates higher-order building blocks: geranyl diphosphate (GPP), farsenyl diphosphate (FPP), and geranylgeranyl diphosphate (GGPP), which are the precursors of monoterpenoids (C10), sesquiterpenoids (C15), and diterpenoids (C20), respectively. Condensation of these building blocks gives rise to the precursors of sterols (C30) and carotenoids (C40). The MEP/DOXP pathway is absent in higher animals and fungi, but in green plants the MEP/DOXP and mevalonate pathways co-exist in separate cellular compartments. The MEP/DOXP pathway, operating in the plastids, is responsible for the formation of essential oil monoterpenes and linalyl acetate, some sesquiterpenes, diterpenes, and carotenoids and phytol. The mevalonate pathway, operating in the cytosol, gives rise to triterpenes, sterols, and most sesquiterpenes.

C5 isoprenoid biosynthesis, non-mevalonate pathway (module M00096, complete in this genome)
Step 1: D-Glyceraldehyde 3-phosphate + Pyruvate <=> 1-Deoxy-D-xylulose 5-phosphate. Pyruvate + D-Glyceraldehyde 3-phosphate <=> 1-Deoxy-D-xylulose 5-phosphate + CO2 (R05636, EC 2.2.1.7). Catalysed by 1-deoxy-D-xylulose-5-phosphate synthase: dxs (CNY67_05820).
Step 2: 1-Deoxy-D-xylulose 5-phosphate => 2-C-Methyl-D-erythritol 4-phosphate. 2-C-Methyl-D-erythritol 4-phosphate + NADP+ <=> 1-Deoxy-D-xylulose 5-phosphate + NADPH + H+ (R05688, EC 1.1.1.267). Catalysed by 1-deoxy-D-xylulose-5-phosphate reductoisomerase: CNY67_11795.
Step 3: 2-C-Methyl-D-erythritol 4-phosphate => 4-(Cytidine 5'-diphospho)-2-C-methyl-D-erythritol. 2-C-Methyl-D-erythritol 4-phosphate + CTP <=> 4-(Cytidine 5'-diphospho)-2-C-methyl-D-erythritol + Diphosphate (R05633, EC 2.7.7.60). Catalysed by 2-C-methyl-D-erythritol 4-phosphate cytidylyltransferase / 2-C-methyl-D-erythritol 2,4-cyclodiphosphate synthase: CNY67_08355.
Step 4: 4-(Cytidine 5'-diphospho)-2-C-methyl-D-erythritol => 2-Phospho-4-(cytidine 5'-diphospho)-2-C-methyl-D-erythritol. 4-(Cytidine 5'-diphospho)-2-C-methyl-D-erythritol + ATP <=> 2-Phospho-4-(cytidine 5'-diphospho)-2-C-methyl-D-erythritol + ADP (R05634, EC 2.7.1.148). Catalysed by 4-diphosphocytidyl-2-C-methyl-D-erythritol kinase: CNY67_06030.
Step 5: 2-Phospho-4-(cytidine 5'-diphospho)-2-C-methyl-D-erythritol => 2-C-Methyl-D-erythritol 2,4-cyclodiphosphate. 2-Phospho-4-(cytidine 5'-diphospho)-2-C-methyl-D-erythritol <=> 2-C-Methyl-D-erythritol 2,4-cyclodiphosphate + CMP (R05637, EC 4.6.1.12). Catalysed by 2-C-methyl-D-erythritol 4-phosphate cytidylyltransferase / 2-C-methyl-D-erythritol 2,4-cyclodiphosphate synthase: CNY67_08355.
Step 6: 2-C-Methyl-D-erythritol 2,4-cyclodiphosphate => 1-Hydroxy-2-methyl-2-butenyl 4-diphosphate. 2-C-Methyl-D-erythritol 2,4-cyclodiphosphate + 2 Reduced ferredoxin <=> 1-Hydroxy-2-methyl-2-butenyl 4-diphosphate + H2O + 2 Oxidized ferredoxin (R08689, EC 1.17.7.1). Catalysed by (E)-4-hydroxy-3-methylbut-2-enyl-diphosphate synthase: CNY67_05790. Alternatively: 1-Hydroxy-2-methyl-2-butenyl 4-diphosphate + H2O + Oxidized flavodoxin <=> 2-C-Methyl-D-erythritol 2,4-cyclodiphosphate + Reduced flavodoxin (R10859, EC 1.17.7.3). Catalysed by (E)-4-hydroxy-3-methylbut-2-enyl-diphosphate synthase: CNY67_05790.
Step 7: 1-Hydroxy-2-methyl-2-butenyl 4-diphosphate => Isopentenyl diphosphate. 1-Hydroxy-2-methyl-2-butenyl 4-diphosphate + 2 Reduced ferredoxin + 2 H+ <=> Isopentenyl diphosphate + 2 Oxidized ferredoxin + H2O (R05884, EC 1.17.7.4). Catalysed by 4-hydroxy-3-methylbut-2-en-1-yl diphosphate reductase: ispH (CNY67_01670).
Step 8: Isopentenyl diphosphate <=> Dimethylallyl diphosphate (R01123, EC 5.3.3.2). Catalysed by isopentenyl-diphosphate Delta-isomerase: CNY67_07990.

C10-C20 isoprenoid biosynthesis, bacteria (module M00364, complete in this genome)
Step 1: Dimethylallyl diphosphate + Isopentenyl diphosphate => Geranyl diphosphate. Dimethylallyl diphosphate + Isopentenyl diphosphate <=> Diphosphate + Geranyl diphosphate (R01658, EC 2.5.1.1). Catalysed by geranylgeranyl diphosphate synthase, type II: CNY67_05815.
Step 2: Geranyl diphosphate + Isopentenyl diphosphate => trans,trans-Farnesyl diphosphate. Geranyl diphosphate + Isopentenyl diphosphate <=> Diphosphate + trans,trans-Farnesyl diphosphate (R02003, EC 2.5.1.10). Catalysed by geranylgeranyl diphosphate synthase, type II: CNY67_05815.
Step 3: trans,trans-Farnesyl diphosphate + Isopentenyl diphosphate => Geranylgeranyl diphosphate. trans,trans-Farnesyl diphosphate + Isopentenyl diphosphate <=> Diphosphate + Geranylgeranyl diphosphate (R02061, EC 2.5.1.29). Catalysed by geranylgeranyl diphosphate synthase, type II: CNY67_05815.

Further reactions
* trans-Anhydromevalonate 5-phosphate => Isopentenyl phosphate. trans-Anhydromevalonate 5-phosphate <=> Isopentenyl phosphate + CO2 (R12895, EC 4.1.1.126). Catalysed by flavin prenyltransferase: CNY67_14935.
* 1-Hydroxy-2-methyl-2-butenyl 4-diphosphate => Dimethylallyl diphosphate. Dimethylallyl diphosphate + 2 Oxidized ferredoxin + H2O <=> 1-Hydroxy-2-methyl-2-butenyl 4-diphosphate + 2 Reduced ferredoxin + 2 H+ (R08210, EC 1.17.7.4). Catalysed by 4-hydroxy-3-methylbut-2-en-1-yl diphosphate reductase: ispH.
* trans,trans-Farnesyl diphosphate => di-trans,poly-cis-Undecaprenyl diphosphate. trans,trans-Farnesyl diphosphate + 8 Isopentenyl diphosphate <=> di-trans,poly-cis-Undecaprenyl diphosphate + 8 Diphosphate (R06447, EC 2.5.1.31). Catalysed by undecaprenyl diphosphate synthase: CNY67_11785.
* trans,trans-Farnesyl diphosphate => all-trans-Octaprenyl diphosphate. trans,trans-Farnesyl diphosphate + 5 Isopentenyl diphosphate <=> all-trans-Octaprenyl diphosphate + 5 Diphosphate (R09248, EC 2.5.1.90). Catalysed by octaprenyl-diphosphate synthase: CNY67_02620.

Modules complete in this genome
* C10-C20 isoprenoid biosynthesis, bacteria (M00364)
* C5 isoprenoid biosynthesis, non-mevalonate pathway (M00096)
